Chondroitin sulfate biosynthesis in Haliaeetus albicilla

Class: Glycan metabolism. Proteins placed by automatic annotation (unreviewed entries).

Member: protein xylosyltransferase (EC 2.4.2.26). Genes: Xylt1 (HALALB_R10947, A0A7K7MVB6), Xylt2 (HALALB_R00149, A0A7K7MWD4)
  L-seryl-[protein] + UDP-alpha-D-xylose = 3-O-(beta-D-xylosyl)-L-seryl-[protein] + UDP + H(+) [RHEA:50192]
